Organism: Mus musculus (translated from human by orthology)
Evidence: text mining, prediction, high-throughput screens or automatic expansion of pathway diagrams; not curated as such by hand

Text-mined or predicted regulation:
1. Cdk2 (Cyclin-dependent kinase 2) acts on [this gene product] [NetworKIN; PMID 17570479]
2. Zhx2 (Zinc fingers and homeoboxes protein 2) represses transcription of [this gene product] [ExTRI; PMID 19273305]
3. [this gene product] ([this gene product]) induces transcription of [this gene product] [ExTRI; PMID 19273305]
4. Transcription factors without a cited paper, each regulates transcription of [this gene product]: Cebpa, Ctcf, Egr1, Esr1, Ets1, Fos, Gata2, Gata3, Prdm14, Sox2, Spi1, Stat1, Tfap2c [PAZAR, DoRothEA confidence D]; Deaf1, Ncoa2, Ncoa3, Pax8 [ReMap, DoRothEA confidence D]; Foxa1, Hnf4a [JASPAR, PAZAR, DoRothEA confidence C]; Mitf [ARACNe-GTEx, PAZAR, ReMap, DoRothEA confidence B]; Nr4a1 [HOCOMOCO, JASPAR, ReMap, DoRothEA confidence C]
5. Phosphorylation at Ser941 by Cdk2 [KEA; PMID 17570479]

Target: Zhx3
Identifier: Q8C0Q2
Protein name: Zinc fingers and homeoboxes protein 3